Reactions with no subsystem in Bacteroides cellulosilyticus ERR2230100
Subsystem of AGORA2 Bacteroides cellulosilyticus ERR2230100, a genome-scale metabolic model of Bacteroides cellulosilyticus ERR2230100, version 2.01. It holds 12 reactions and 3 genes.

reaction | equation | compartment | EC | gene rule | PMID
ATPS4pp: ATP synthase (four protons for one ATP), periplasmatic | ADP [cytosol] + 4 H+ [periplasm] + phosphate [cytosol] => ATP [cytosol] + H2O [cytosol] + 3 H+ [cytosol] | several | - | - | -
CYTBDpp: cytochrome oxidase bd (ubiquinol-8: 2 protons), periplasmatic | 2 H+ [cytosol] + 0.5 O2 [cytosol] + Ubiquinol-8 [cytosol] => H2O [cytosol] + 2 H+ [periplasm] + Ubiquinone-8 [cytosol] | several | - | - | -
HYD4: hydrogen:ferredoxin oxidoreductase | Reduced ferredoxin => Oxidized ferredoxin + Hydrogen | cytosol | 1.12.7.2 | - | -
HYD1pp: hydrogenase (ubiquinone-8: 2 protons), periplasmatic | Hydrogen [cytosol] + 2 H+ [cytosol] + Ubiquinone-8 [cytosol] => 2 H+ [periplasm] + Ubiquinol-8 [cytosol] | several | - | - | -
NADH5: NADH dehydrogenase (ubiquinone-8 ) | H+ + NADH + Ubiquinone-8 => NAD+ + Ubiquinol-8 | cytosol | 1.6.5.3 | ERR2230100.contigs.RAST.CDS.1719 or ERR2230100.contigs.RAST.CDS.5576 | -
NADH6pp: NADH dehydrogenase (ubiquinone-8 & 3.5 protons), periplasmatic | 4.5 H+ [cytosol] + NADH [cytosol] + Ubiquinone-8 [cytosol] => 3.5 H+ [periplasm] + NAD+ [cytosol] + Ubiquinol-8 [cytosol] | several | - | - | -
NADH9: NADH dehydrogenase (demethylmenaquinone-8 & 0 protons) | 2-Demethylmenaquinone 8 + H+ + NADH => 2-Demethylmenaquinol 8 + NAD+ | cytosol | 1.6.5.3 | ERR2230100.contigs.RAST.CDS.1719 or ERR2230100.contigs.RAST.CDS.5576 | -
NO3R1pp: Nitrate reductase (Ubiquinol-8), periplasmatic | 2 H+ [cytosol] + Nitrate [cytosol] + Ubiquinol-8 [cytosol] => H2O [cytosol] + 2 H+ [periplasm] + Nitrite [cytosol] + Ubiquinone-8 [cytosol] | several | - | - | -
NTRIR5: Cytochrome c nitrite reductase | 6 Ferricytochrome c + 2 H2O + Ammonium <=> 6 Ferrocytochrome C + 8 H+ + Nitrite | cytosol | 1.7.2.2 | ERR2230100.contigs.RAST.CDS.1987 | -
CYTBD2pp: cytochrome oxidase bd (menaquinol-8: 2 protons), periplasmatic | 2 H+ [cytosol] + Menaquinol 8 [cytosol] + 0.5 O2 [cytosol] => H2O [cytosol] + 2 H+ [periplasm] + Menaquinone 8 [cytosol] | several | - | - | -
NADH10: NADH dehydrogenase (menaquinone-8 & 0 protons) | H+ + Menaquinone 8 + NADH => Menaquinol 8 + NAD+ | cytosol | 1.6.5.3 | ERR2230100.contigs.RAST.CDS.1719 or ERR2230100.contigs.RAST.CDS.5576 | -
bio1 | 0.0030965 10-Formyltetrahydrofolate + 0.0030965 2-Demethylmenaquinone 8 + 0.0030965 5-Methyltetrahydrofolate + 0.0030965 acyl carrier protein + 0.025011 Peptidoglycan polymer (n subunits) + 0.0030965 Adenosylcobalamin + 0.42793 L-alanine + 0.0030965 S-Adenosyl-L-methionine + 0.2467 L-arginine + 0.20083 L-asparagine + 0.20083 L-aspartate + 40.1102 ATP + 0.0030965 calcium(2+) + 0.0030965 Chloride + 0.010648 cardiolipin (tetraoctadecanoyl, n-C18:0) + 0.010648 cardiolipin (14-methyl-hexadecanoyl, anteiso-C17) + 0.010648 cardiolipin (15-methyl-hexadecanoyl, iso-C17) + 0.0030965 CoA + 0.0030965 Co2+ + 0.025011 core oligosaccharide lipid A + 0.084104 CTP + 0.0030965 Cu2+ + 0.076147 L-cysteine + 0.018287 dATP + 0.013757 dCTP + 0.013757 dGTP + DNA replication + 0.02504 dTDP-L-rhamnose + 0.018287 dTTP + 0.0030965 FAD + 0.0030965 Fe2+ + 0.0030965 Fe3+ + 0.21909 L-glutamine + 0.21909 L-glutamate + 0.50987 Glycine + 0.0030965 Reduced glutathione + 0.13541 GTP + 35.5403 H2O + 0.079264 L-histidine + 0.2418 L-isoleucine + 0.0030965 potassium + 0.02504 KDO(2)-lipid IV(A) with laurate + 0.37539 L-leucine + 0.28544 L-lysine + 0.1278 L-methionine + 0.0030965 magnesium + 0.0030965 Mn2+ + 0.0030965 Menaquinone 8 + 0.0030965 NAD+ + 0.0030965 NADP+ + 0.010648 phosphatidylethanolamine (dioctadecanoyl, n-C18:0) + 0.010648 Phosphatidylethanolamine (14-methyl-hexadecanoyl, anteiso-C17) + 0.010648 Phosphatidylethanolamine (15-methyl-hexadecanoyl, iso-C17) + 0.010648 Phosphatidylglycerol (dioctadecanoyl, n-C18:0) + 0.010648 Phosphatidylglycerol (14-methyl-hexadecanoyl, anteiso-C17) + 0.010648 Phosphatidylglycerol (15-methyl-hexadecanoyl, iso-C17) + 0.15452 L-phenylalanine + 0.0030965 Protoheme + 0.18435 L-proline + Protein biosynthesis + 0.0030965 Putrescine + 0.0030965 Pyridoxal 5-phosphate + 0.0030965 Ubiquinone-8 + 0.0030965 Riboflavin + RNA transcription + 0.17946 L-serine + 0.0030965 Siroheme + 0.0030965 sulfate + 0.0030965 Spermidine + 0.0030965 5,6,7,8-Tetrahydrofolate + 0.0030965 Thiamine diphosphate + 0.21107 L-threonine + 0.047202 L-tryptophan + 0.12068 L-tyrosine + 0.025011 Undecaprenyl diphosphate + 0.090832 UTP + 0.35223 L-valine + 0.0030965 Zinc => 0.025011 Peptidoglycan polymer (n-1 subunits) + 40 ADP + 0.0030965 apoprotein + Produced biomass + 0.0030965 Cobinamide + 0.0030965 5,6-Dimethylbenzimidazole + 40 H+ + 39.9969 phosphate + 0.48461 Diphosphate | cytosol | - | - | -